Pathway: Thiamine metabolism - Phlebotomus papatasi
KEGG pathway ppap00730
Organism: Phlebotomus papatasi (Eukaryotes > Animals > Insects > Diptera)
Genes are placed on KEGG's reference pathway by orthology. The organism may not use every step.
Only part of this genome's gene assignments is listed here.
Class: Metabolism > Metabolism of cofactors and vitamins

Reactions:
- Thiamin monophosphate => Thiamine. Thiamin monophosphate + H2O <=> Thiamine + Orthophosphate (R02135, EC 3.1.3.1). Catalysed by alkaline phosphatase: 129803220, 129805748, 129805750.
- Thiamine => Thiamin diphosphate. ATP + Thiamine <=> AMP + Thiamin diphosphate (R00619, EC 2.7.6.2). Catalysed by thiamine pyrophosphokinase: 129799221.
- Thiamin diphosphate => Thiamin monophosphate. Thiamin diphosphate + H2O <=> Thiamin monophosphate + Orthophosphate (R00615, EC 3.6.1.15). Catalysed by nucleoside-triphosphatase: 129800513.
- [Enzyme]-cysteine + L-Cysteine => [Enzyme]-S-sulfanylcysteine. [Enzyme]-cysteine + L-Cysteine <=> [Enzyme]-S-sulfanylcysteine + L-Alanine (R07460, EC 2.8.1.7). Catalysed by cysteine desulfurase: Nfs1 (129806489).
